Sec pathway in Paludisphaera borealis PX4

Genome GCF_001956985.1 (Planctomycetota); 6 of 9 orthologous groups present.

- SecA, Preprotein translocase subunit SecA (COG0653): BSF38_RS03895 (WP_076343546.1, 1208 aa), BSF38_RS08775 (WP_076344824.1, 649 aa)
- SecE, Preprotein translocase subunit SecE (COG0690): BSF38_RS13515 (WP_076346392.1, 174 aa)
- SecY, Preprotein translocase subunit SecY (COG0201): BSF38_RS14490 (WP_076346713.1, 457 aa)
- Srp, Signal recognition particle GTPase Srp/Ffh (COG0541): BSF38_RS23250 (WP_076349499.1, 495 aa)
- FtsY, Signal recognition particle GTPase FtsY (COG0552): BSF38_RS28420 (WP_076350378.1, 301 aa)
- YidC, Membrane protein insertase Oxa1/YidC/SpoIIIJ (COG0706): BSF38_RS11785 (WP_076345807.1, 745 aa)
Not found in this genome: SecB (COG1952), SecG (COG1314), Oxa1 (COG1422)
